# Solute transport > carrier-mediated transport > anion channel / anion:proton antiporter (CLC)

Organism: Tripterygium wilfordii
Source: MapMan bin assignment (PLAZA 5.0)

Genes assigned to this bin (9):
- TWI09G1185
- TWI12G0855
- TWI23G0064
- TWI34G1545
- TWI38G1673
- TWI59G0518
- TWI73G0146
- TWI75G0891
- TWI79G0131

Identifier: 24.2.15
Parent bin: Solute transport > carrier-mediated transport
